# Folate biosynthesis - Zonotrichia albicollis (white-throated sparrow)
KEGG pathway zab00790
Organism: Zonotrichia albicollis (white-throated sparrow) (Eukaryotes > Animals > Birds > Passeriformes)
Derived from the reference map by orthology, which does not show that the pathway is active here.
Class: Metabolism > Metabolism of cofactors and vitamins

Tetrahydrobiopterin biosynthesis, GTP => BH4 (module M00842, complete in this genome)
(1) GTP => Formamidopyrimidine nucleoside triphosphate. GTP + H2O <=> Formamidopyrimidine nucleoside triphosphate (R00428, EC 3.5.4.16). Catalysed by GTP cyclohydrolase IA: GCH1 (102070384).
(2) Formamidopyrimidine nucleoside triphosphate => 2,5-Diaminopyrimidine nucleoside triphosphate. Formamidopyrimidine nucleoside triphosphate + H2O <=> 2,5-Diaminopyrimidine nucleoside triphosphate + Formate (R05046, EC 3.5.4.16). Catalysed by GTP cyclohydrolase IA: GCH1.
(3) 2,5-Diaminopyrimidine nucleoside triphosphate <=> 2,5-Diamino-6-(5'-triphosphoryl-3',4'-trihydroxy-2'-oxopentyl)-amino-4-oxopyrimidine (R05048, EC 3.5.4.16). Catalysed by GTP cyclohydrolase IA: GCH1.
(4) 2,5-Diamino-6-(5'-triphosphoryl-3',4'-trihydroxy-2'-oxopentyl)-amino-4-oxopyrimidine => 7,8-Dihydroneopterin 3'-triphosphate. 7,8-Dihydroneopterin 3'-triphosphate + H2O <=> 2,5-Diamino-6-(5'-triphosphoryl-3',4'-trihydroxy-2'-oxopentyl)-amino-4-oxopyrimidine (R04639, EC 3.5.4.16). Catalysed by GTP cyclohydrolase IA: GCH1.
(5) 7,8-Dihydroneopterin 3'-triphosphate => 6-Pyruvoyltetrahydropterin. 7,8-Dihydroneopterin 3'-triphosphate <=> 6-Pyruvoyltetrahydropterin + Triphosphate (R04286, EC 4.2.3.12). Catalysed by 6-pyruvoyltetrahydropterin/6-carboxytetrahydropterin synthase: PTS (102067933).
(6) 6-Pyruvoyltetrahydropterin => Tetrahydrobiopterin. Tetrahydrobiopterin + 2 NADP+ <=> 6-Pyruvoyltetrahydropterin + 2 NADPH + 2 H+ (R08208, EC 1.1.1.153). Catalysed by sepiapterin reductase: SPR (102073211).

Molybdenum cofactor biosynthesis, GTP => molybdenum cofactor (module M00880, complete in this genome)
(1) GTP => (8S)-3',8-Cyclo-7,8-dihydroguanosine 5'-triphosphate. GTP + S-Adenosyl-L-methionine + Reduced acceptor <=> (8S)-3',8-Cyclo-7,8-dihydroguanosine 5'-triphosphate + 5'-Deoxyadenosine + L-Methionine + Acceptor (R09394, EC 4.1.99.22). Catalysed by GTP 3',8-cyclase / cyclic pyranopterin monophosphate synthase: MOCS1 (102068740).
(2) (8S)-3',8-Cyclo-7,8-dihydroguanosine 5'-triphosphate => Precursor Z. (8S)-3',8-Cyclo-7,8-dihydroguanosine 5'-triphosphate + H2O <=> Precursor Z + Diphosphate (R11372, EC 4.6.1.17). Catalysed by GTP 3',8-cyclase / cyclic pyranopterin monophosphate synthase: MOCS1.
(3) Precursor Z => Molybdopterin. Precursor Z + 2 Thiocarboxy-[sulfur-carrier protein] <=> Molybdopterin + 2 Sulfur-carrier protein (R09395, EC 2.8.1.12). Catalysed by molybdopterin synthase catalytic subunit: 106629172.
(4) Molybdopterin => Adenylated molybdopterin. ATP + Molybdopterin <=> Diphosphate + Adenylated molybdopterin (R09726, EC 2.7.7.75). Catalysed by gephyrin: GPHN (102073046).
(5) Adenylated molybdopterin => Molybdoenzyme molybdenum cofactor. Adenylated molybdopterin + Molybdate <=> Molybdoenzyme molybdenum cofactor + AMP + H2O (R09735, EC 2.10.1.1). Catalysed by gephyrin: GPHN.

Tetrahydrofolate biosynthesis, GTP => THF (module M00126, partly present)
(1) GTP => Formamidopyrimidine nucleoside triphosphate. Reaction R00428 (GCH1), as in step 1 of module M00842.
(2) Formamidopyrimidine nucleoside triphosphate => 2,5-Diaminopyrimidine nucleoside triphosphate. Reaction R05046 (GCH1), as in step 2 of module M00842.
(3) 2,5-Diaminopyrimidine nucleoside triphosphate => 2,5-Diamino-6-(5'-triphosphoryl-3',4'-trihydroxy-2'-oxopentyl)-amino-4-oxopyrimidine. Reaction R05048 (GCH1), as in step 3 of module M00842.
(4) 2,5-Diamino-6-(5'-triphosphoryl-3',4'-trihydroxy-2'-oxopentyl)-amino-4-oxopyrimidine => 7,8-Dihydroneopterin 3'-triphosphate. Reaction R04639 (GCH1), as in step 4 of module M00842.
(5) 7,8-Dihydroneopterin 3'-triphosphate => Dihydroneopterin phosphate. Reaction R04638. No gene is listed for this step.
(6) Dihydroneopterin phosphate => 7,8-Dihydroneopterin. Reaction R04621. No gene is listed for this step.
* Alternative to steps 5-6: 7,8-Dihydroneopterin 3'-triphosphate => 7,8-Dihydroneopterin. 7,8-Dihydroneopterin 3'-triphosphate + 3 H2O <=> 7,8-Dihydroneopterin + 3 Orthophosphate (R04620, EC 3.1.3.1). Catalysed by alkaline phosphatase: ALPI (102065941), ALPL (102061693), 102066122.
(7) 7,8-Dihydroneopterin => 6-(Hydroxymethyl)-7,8-dihydropterin. Reaction R03504. No gene is listed for this step.
(8) 6-(Hydroxymethyl)-7,8-dihydropterin => 6-Hydroxymethyl-7,8-dihydropterin diphosphate. Reaction R03503. No gene is listed for this step.
(9) From the product of step 7: 6-(Hydroxymethyl)-7,8-dihydropterin => Dihydropteroate. Reaction R03066. No gene is listed for this step.
(10) From the product of step 8: 6-Hydroxymethyl-7,8-dihydropterin diphosphate => Dihydropteroate. Reaction R03067. No gene is listed for this step.
(11) Dihydropteroate => Dihydrofolate. ATP + Dihydropteroate + L-Glutamate <=> ADP + Orthophosphate + Dihydrofolate (R02237, EC 6.3.2.17). Catalysed by folylpolyglutamate synthase: FPGS (102069246).
(12) Dihydrofolate <=> Tetrahydrofolate. Tetrahydrofolate + NAD+ <=> Dihydrofolate + NADH + H+ (R00936, EC 1.5.1.3). Catalysed by dihydrofolate reductase: DHFR (102061807). Alternatively: Tetrahydrofolate + NADP+ <=> Dihydrofolate + NADPH + H+ (R00939, EC 1.5.1.3). Catalysed by dihydrofolate reductase: DHFR.

Further reactions
* 7,8-Dihydroneopterin 3'-triphosphate => 6-Carboxy-5,6,7,8-tetrahydropterin. 7,8-Dihydroneopterin 3'-triphosphate + H2O <=> 6-Carboxy-5,6,7,8-tetrahydropterin + Acetaldehyde + Triphosphate (R09959, EC 4.1.2.50). Catalysed by 6-pyruvoyltetrahydropterin/6-carboxytetrahydropterin synthase: PTS.
* Dihydrofolate <=> Folate. Dihydrofolate + NAD+ <=> Folate + NADH + H+ (R02235, EC 1.5.1.3). Catalysed by dihydrofolate reductase: DHFR.
* Folate => Tetrahydrofolate. Tetrahydrofolate + 2 NAD+ <=> Folate + 2 NADH + 2 H+ (R00937, EC 1.5.1.3). Catalysed by dihydrofolate reductase: DHFR.
* Tetrahydrofolate <=> THF-L-glutamate. ATP + Tetrahydrofolate + L-Glutamate <=> ADP + Orthophosphate + THF-L-glutamate (R00942, EC 6.3.2.17). Catalysed by folylpolyglutamate synthase: FPGS.
* Folate => Tetrahydrofolate. Tetrahydrofolate + 2 NADP+ <=> Folate + 2 NADPH + 2 H+ (R00940, EC 1.5.1.3). Catalysed by dihydrofolate reductase: DHFR.
* Dihydrofolate <=> Folate. Dihydrofolate + NADP+ <=> Folate + NADPH + H+ (R02236, EC 1.5.1.3). Catalysed by dihydrofolate reductase: DHFR.
* 6-Pyruvoyltetrahydropterin => 6-Lactoyl-5,6,7,8-tetrahydropterin. 6-Lactoyl-5,6,7,8-tetrahydropterin + NADP+ <=> 6-Pyruvoyltetrahydropterin + NADPH + H+ (R04285, EC 1.1.1.21). Catalysed by aldehyde reductase: 102069042, 102068432, 102068611, 113458543, 102067243.
* 6-Lactoyl-5,6,7,8-tetrahydropterin => Tetrahydrobiopterin. Tetrahydrobiopterin + NADP+ <=> 6-Lactoyl-5,6,7,8-tetrahydropterin + NADPH + H+ (R01813, EC 1.1.1.153). Catalysed by sepiapterin reductase: SPR.
* Tetrahydrobiopterin => 4a-Hydroxytetrahydrobiopterin. L-Phenylalanine + Tetrahydrobiopterin + Oxygen <=> L-Tyrosine + 4a-Hydroxytetrahydrobiopterin (R07211, EC 1.14.16.1). Catalysed by phenylalanine-4-hydroxylase: PAH (102063468).
* 4a-Hydroxytetrahydrobiopterin => Dihydrobiopterin. 4a-Hydroxytetrahydrobiopterin <=> Dihydrobiopterin + H2O (R04734, EC 4.2.1.96). Catalysed by 4a-hydroxytetrahydrobiopterin dehydratase: PCBD1 (102068160), PCBD2 (102061999).
* Dihydrobiopterin <=> Tetrahydrobiopterin. Dihydrobiopterin + NADH + H+ <=> Tetrahydrobiopterin + NAD+ (R01793, EC 1.5.1.34). Catalysed by dihydropteridine reductase: QDPR (102074343).
* Tetrahydrobiopterin => 4a-Hydroxytetrahydrobiopterin. L-Tyrosine + Tetrahydrobiopterin + Oxygen <=> 3,4-Dihydroxy-L-phenylalanine + 4a-Hydroxytetrahydrobiopterin (R07212, EC 1.14.16.2). Catalysed by tyrosine 3-monooxygenase: TH (102072945), 102071696.
* Tetrahydrobiopterin => 4a-Hydroxytetrahydrobiopterin. L-Tryptophan + Tetrahydrobiopterin + Oxygen <=> 5-Hydroxy-L-tryptophan + 4a-Hydroxytetrahydrobiopterin (R07213, EC 1.14.16.4). Catalysed by tryptophan 5-monooxygenase: TPH1 (102063944), TPH2 (102067699).
* Dihydrobiopterin <=> Tetrahydrobiopterin. Dihydrobiopterin + NADPH + H+ <=> Tetrahydrobiopterin + NADP+ (R01794, EC 1.5.1.34). Catalysed by dihydropteridine reductase: QDPR.
* 7,8-Dihydrobiopterin => Tetrahydrobiopterin. Tetrahydrobiopterin + NADP+ <=> 7,8-Dihydrobiopterin + NADPH + H+ (R11765, EC 1.5.1.3). Catalysed by dihydrofolate reductase: DHFR.
* Sepiapterin => 7,8-Dihydrobiopterin. 7,8-Dihydrobiopterin + NADP+ <=> Sepiapterin + NADPH + H+ (R02975, EC 1.1.1.153). Catalysed by sepiapterin reductase: SPR.
* 6-Pyruvoyltetrahydropterin => 6-(1'-Hydroxy-2'-oxopropyl)-tetrahydropterin. 6-(1'-Hydroxy-2'-oxopropyl)-tetrahydropterin + NADP+ <=> 6-Pyruvoyltetrahydropterin + NADPH + H+ (R11763, EC 1.1.1.153). Catalysed by sepiapterin reductase: SPR.
* 6-(1'-Hydroxy-2'-oxopropyl)-tetrahydropterin => Tetrahydrobiopterin. Tetrahydrobiopterin + NADP+ <=> 6-(1'-Hydroxy-2'-oxopropyl)-tetrahydropterin + NADPH + H+ (R11764, EC 1.1.1.21). Catalysed by aldehyde reductase: 102069042, 102068432, 102068611, 113458543, 102067243.
* Molybdoenzyme molybdenum cofactor => Thio-molybdenum cofactor. Molybdoenzyme molybdenum cofactor + L-Cysteine + Reduced acceptor + H+ <=> Thio-molybdenum cofactor + L-Alanine + H2O + Acceptor (R11583, EC 2.8.1.9). Catalysed by molybdenum cofactor sulfurtransferase: MOCOS (102064349).
* THF-polyglutamate <=> THF-polyglutamate. ATP + THF-polyglutamate(n) + L-Glutamate <=> ADP + Orthophosphate + THF-polyglutamate(n+1) (R04241, EC 6.3.2.17). Catalysed by folylpolyglutamate synthase: FPGS.
* THF-polyglutamate => Tetrahydrofolate. THF-polyglutamate + (n-1) H2O <=> Tetrahydrofolate + (n-1) L-Glutamate (R04242, EC 3.4.19.9). Catalysed by gamma-glutamyl hydrolase: GGH (102074695).

Modules complete in this genome
* Tetrahydrobiopterin biosynthesis, GTP => BH4 (M00842)
* Molybdenum cofactor biosynthesis, GTP => molybdenum cofactor (M00880)
